Naphthalene degradation - Thermostichus vulcanus
KEGG pathway tvn00626
Organism: Thermostichus vulcanus (Prokaryotes > Bacteria > Cyanobacteriota > Thermostichus)
Derived from the reference map by orthology, which does not show that the pathway is active here.
Class: Metabolism > Xenobiotics biodegradation and metabolism

## Reactions
* 1-Hydroxymethylnaphthalene => 1-Naphthaldehyde. 1-Hydroxymethylnaphthalene + NAD+ <=> 1-Naphthaldehyde + NADH + H+ (R06917, EC 1.1.1.1). Catalysed by acetaldehyde dehydrogenase / alcohol dehydrogenase: NIES2134_105070.
* (2-Naphthyl)methanol => 2-Naphthaldehyde. (2-Naphthyl)methanol + NAD+ <=> 2-Naphthaldehyde + NADH + H+ (R06927, EC 1.1.1.1). Catalysed by acetaldehyde dehydrogenase / alcohol dehydrogenase: NIES2134_105070.
